Mannose type O-glycan biosynthesis - Phaenicophaeus curvirostris (chestnut-breasted malkoha)
KEGG pathway pcur00515
Organism: Phaenicophaeus curvirostris (chestnut-breasted malkoha) (Eukaryotes > Animals > Birds > other Neoaves)
Projected from a reference pathway through KEGG orthologs, so not all of it need apply to this organism.
Only part of this genome's gene assignments is listed here.
Class: Metabolism > Glycan biosynthesis and metabolism

Biosynthesis of mammalian O-mannosyl glycans is initiated by the transfer of mannose from mannose-P-Dol to serine or threonine residue, followed by extensions with N-acetylglucosamine (GlcNAc) and galactose (Gal) to generate core M1, M2 and M3 glycans. Core M1 and M2 glycans can then be further attached by fucose residues, sialic acid terminals and sulfatded glucuroinc acid terminals. Core M3 glycan is involved in the synthesis of alpha-dystroglycan, a heavily glycosylated protein found in muscle and brain tissues. Core M3 glycan contains a tandem repeat of ribitol 5-phosphate (Rbo5P) and -alpha3-GlcA-beta3-Xyl- repeating structures. Defects of genes encoding core glycans and modified core M3 glycans are associated with various congenital diseases, such as muscular dystrophies caused by reduced O-mannosylation of alpha-dystroglycan in skeletal muscles.

Reactions:
  (Man)1 (Ser/Thr)1 => (GlcNAc)1 (Man)1 (Ser/Thr)1. UDP-N-acetyl-D-glucosamine + G13027 <=> UDP + G13087 (R11407, EC 2.4.1.312). Catalysed by protein O-mannose beta-1,4-N-acetylglucosaminyltransferase: POMGNT2 (138722190).
  (GlcNAc)1 (Man)1 (Ser/Thr)1 => O-mannose core M3. G13087 + UDP-N-acetyl-D-galactosamine <=> O-mannose core M3 + UDP (R12292, EC 2.4.1.313). Catalysed by beta-1,3-N-acetylgalactosaminyltransferase 2: B3GALNT2 (138718126).
  O-mannose core M3 => Phospho-core M3. O-mannose core M3 + ATP <=> Phospho-core M3 + ADP (R12293, EC 2.7.1.183). Catalysed by glycoprotein-mannosyl O6-kinase: POMK (138719907).
  (GalNAc)1 (GlcA)1 (GlcNAc)1 (Man)1 (Rib-ol)2 (Xyl)1 (P)3 (Ser/Thr)1 => (GalNAc)1 (GlcA)1 (GlcNAc)1 (Man)1 (Rib-ol)2 (Xyl)2 (P)3 (Ser/Thr)1. G13096 + UDP-D-xylose <=> G13097 + UDP (R12297, EC 2.4.2.-). Catalysed by glycosyltransferase-like protein LARGE: LARGE1 (138720650), LARGE2 (138721245).
  (GalNAc)1 (GlcA)1 (GlcNAc)1 (Man)1 (Rib-ol)2 (Xyl)2 (P)3 (Ser/Thr)1 => (GalNAc)1 (GlcA)2 (GlcNAc)1 (Man)1 (Rib-ol)2 (Xyl)2 (P)3 (Ser/Thr)1. G13097 + UDP-D-glucuronate <=> G13098 + UDP (R12298, EC 2.4.1.-). Catalysed by glycosyltransferase-like protein LARGE: LARGE1, LARGE2.
  (Man)1 (Ser/Thr)1 => (GlcNAc)1 (Man)1 (Ser/Thr)1. UDP-N-acetyl-D-glucosamine + G13027 <=> UDP + G13026 (R07619, EC 2.4.1.-). Catalysed by beta-1,2-N-acetylglucosaminyltransferase: POMGNT1 (138723688).

Other genes on the map:
  ST3GAL3 (138723666): N-acetyllactosaminide alpha-2,3-sialyltransferase (sialyltransferase 6) [K00781; EC 2.4.3.6]
  FUT9 (138717614): 4-galactosyl-N-acetylglucosaminide 3-alpha-L-fucosyltransferase [K03663; EC 2.4.1.152]
  B4GALT1 (138733056): beta-1,4-galactosyltransferase 1 [K07966; EC 2.4.1.22, 2.4.1.90, 2.4.1.38, 2.4.1.-]
  B4GALT2 (138723670): beta-1,4-galactosyltransferase 2 [K07967; EC 2.4.1.22, 2.4.1.90, 2.4.1.38, 2.4.1.-]
  138725872: beta-1,4-galactosyltransferase 3 [K07968; EC 2.4.1.90, 2.4.1.38, 2.4.1.-]
  B3GAT2 (138717711): galactosylgalactosylxylosylprotein 3-beta-glucuronosyltransferase 2 [K10157; EC 2.4.1.135]
